# Sulfur metabolism - Thermococcus aciditolerans
KEGG pathway them00920
Organism: Thermococcus aciditolerans (Prokaryotes > Archaea > Methanobacteriota > Thermococcus)
Derived from the reference map by orthology, which does not show that the pathway is active here.
Class: Metabolism > Energy metabolism

[Assimilatory sulfate reduction, sulfate => H2S (module M00176, partly present)]
Step 1: Sulfate <=> Adenylyl sulfate. ATP + Sulfate <=> Diphosphate + Adenylyl sulfate (R00529, EC 2.7.7.4). Catalysed by sulfate adenylyltransferase: sat (FPV09_07655).
Step 2: Adenylyl sulfate => 3'-Phosphoadenylyl sulfate. ATP + Adenylyl sulfate <=> ADP + 3'-Phosphoadenylyl sulfate (R00509, EC 2.7.1.25). Catalysed by adenylylsulfate kinase: cysC (FPV09_07620).
Step 3: 3'-Phosphoadenylyl sulfate => Sulfite. Thioredoxin + 3'-Phosphoadenylyl sulfate <=> Thioredoxin disulfide + Sulfite + Adenosine 3',5'-bisphosphate (R02021, EC 1.8.4.8). Catalysed by phosphoadenosine phosphosulfate reductase: FPV09_01180.
Step 4: Sulfite <=> Hydrogen sulfide. Reaction R00858 or R00859. No gene is listed for this step.

[Further reactions]
Polysulfide => Polysulfide + Hydrogen sulfide. Hydrogen + Polysulfide(n) <=> Hydrogen sulfide + Polysulfide(n-1) (R10390, EC 1.12.98.4). Catalysed by sulfhydrogenase subunit alpha: FPV09_03380, FPV09_06580; sulfhydrogenase subunit delta: FPV09_03375, FPV09_06575; sulfhydrogenase subunit gamma (sulfur reductase): FPV09_03370, FPV09_06570; sulfhydrogenase subunit beta (sulfur reductase): FPV09_03365, FPV09_06565.

[Modules complete in this genome]
Sulfur reduction, sulfur => sulfide (M00986)
